Organism: Georgenia thermotolerans. Proteins placed by automatic annotation (unreviewed entries).

Sub-pathway: UDP-N-acetyl-alpha-D-glucosamine from N-acetyl-alpha-D-glucosamine 1-phosphate
Step 1 of 1: UDP-N-acetylglucosamine diphosphorylase (EC 2.7.7.23); glucosamine-1-phosphate N-acetyltransferase (EC 2.3.1.157). Genes: glmU (GB883_06730, A0A7J5URD8)
  N-acetyl-alpha-D-glucosamine 1-phosphate + UTP + H(+) = UDP-N-acetyl-alpha-D-glucosamine + diphosphate [RHEA:13509]
  alpha-D-glucosamine 1-phosphate + acetyl-CoA = N-acetyl-alpha-D-glucosamine 1-phosphate + CoA + H(+) [RHEA:13725]

Pathway: UDP-N-acetyl-alpha-D-glucosamine biosynthesis (nucleotide-sugar biosynthesis) in Georgenia thermotolerans.
